FMN biosynthesis in Saccharomyces cerevisiae RM11-1a

Class: Cofactor biosynthesis. Proteins placed by automatic annotation (unreviewed entries).

Other members. Genes: SCRG_00289 (B3LG52)
